Heme A biosynthesis in Haloflavibacter putidus

Class: Porphyrin-containing compound metabolism. Proteins placed by automatic annotation (unreviewed entries).

Sub-pathway: heme A from heme O
Step 1 of 1: heme a synthase (EC 1.17.99.9). Genes: ctaA (FKR84_02550, A0A507ZV14)
  Fe(II)-heme o + 2 A + H2O = Fe(II)-heme a + 2 AH2 [RHEA:63388]
